Galactose metabolism in Fusarium globosum

Class: Carbohydrate metabolism. Proteins placed by automatic annotation (unreviewed entries).

Member: galactokinase (EC 2.7.1.6). Genes: FGLOB1_10649 (A0A8H6D294)
  alpha-D-galactose + ATP = alpha-D-galactose 1-phosphate + ADP + H(+) [RHEA:13553]
Member: UDP-glucose--hexose-1-phosphate uridylyltransferase (EC 2.7.7.12). Genes: FGLOB1_1817 (A0A8H5YVB8)
  alpha-D-galactose 1-phosphate + UDP-alpha-D-glucose = alpha-D-glucose 1-phosphate + UDP-alpha-D-galactose [RHEA:13989]
Member: UDP-glucose 4-epimerase (EC 5.1.3.2). Genes: FGLOB1_12637 (A0A8H5XQJ6)
  UDP-alpha-D-glucose = UDP-alpha-D-galactose [RHEA:22168]
